One subsystem of EMBL GEMs Leptospira licerasiae serovar Varillal str VAR 010, a genome-scale metabolic model of Leptospira licerasiae serovar Varillal str VAR 010: 4 reactions and 9 genes.
The model file names no subsystems; reactions are grouped by the subsystem or pathway that their identifiers have in BiGG, VMH, KEGG or MetaCyc, so a group may be only a fragment of its pathway.

- L-Alanine ⇌ D-Alanine in the cytosol. Alanine racemase (EC 5.1.1.1), encoded by WP_008589191.1.
- 2-Oxoglutarate + L-Alanine ⇌ L-Glutamate + Pyruvate in the cytosol. L-alanine transaminase (EC 2.6.1.2), encoded by WP_008595887.1 or WP_008597215.1.
- 2-Oxoglutarate + L-Aspartate ⇌ L-Glutamate + Oxaloacetate in the cytosol. Aspartate transaminase (EC 2.6.1.1), encoded by WP_008589769.1 or WP_008591773.1 or WP_008592155.1 or WP_008593641.1 or WP_008594706.1 or WP_008595887.1 or WP_008597215.1.
- 4-Phospho-L-aspartate + H+ + NADPH → L-Aspartate 4-semialdehyde + NADP+ + Phosphate in the cytosol. Aspartate semialdehyde dehydrogenase  irreversible (EC 1.2.1.11), encoded by WP_008588839.1.

Subsystem: Alanine and Aspartate Metabolism